Organism: Burkholderia thailandensis E264. Proteins placed by automatic annotation (unreviewed entries).

Sub-pathway: CoA from (R)-pantothenate
Step 3 of 5: phosphopantothenoylcysteine decarboxylase (EC 4.1.1.36); phosphopantothenate--cysteine ligase (CTP) (EC 6.3.2.5). Genes: coaBC (BTH_I0768, Q2T0H5)
  N-[(R)-4-phosphopantothenoyl]-L-cysteine + H(+) = (R)-4'-phosphopantetheine + CO2 [RHEA:16793]
  (R)-4'-phosphopantothenate + L-cysteine + CTP = N-[(R)-4-phosphopantothenoyl]-L-cysteine + CMP + diphosphate + H(+) [RHEA:19397]

Pathway: coenzyme A biosynthesis (cofactor biosynthesis) in Burkholderia thailandensis E264.
